Aromatic Compounds Degradation, B Ketoadipate pathway in Neorhizobium galegae bv orientalis str HAMBI 540
Subsystem of EMBL GEMs Neorhizobium galegae bv orientalis str HAMBI 540, a genome-scale metabolic model of Neorhizobium galegae bv orientalis str HAMBI 540. It holds 14 reactions and 12 genes.
The model file names no subsystems; reactions are grouped by the subsystem or pathway that their identifiers have in BiGG, VMH, KEGG or MetaCyc, so a group may be only a fragment of its pathway.

reaction | equation | compartment | EC | gene rule | PMID
4-Coumarate:Coa Ligase (AMP-Forming) | ATP + CoA + Trans 4 Hydroxycinnamate -> AMP + Diphosphate + P coumaroyl CoA C30H38N7O18P3S1 | cytosol | 6.2.1.12 | WP_038591871.1 | -
Enoyl CoA hydratasealdolase | H2O + P coumaroyl CoA C30H38N7O18P3S1 -> Acetyl-CoA + 4-Hydroxybenzaldehyde | cytosol | - | WP_041363834.1 | -
4 hydroxybenzoate NADPHoxygen oxidoreductase  3 hydroxylating | 4-Hydroxybenzoate + H+ + NADPH + O2 -> H2O + NADP+ + 3,4-Dihydroxybenzoate | cytosol | 1.14.13.33 | WP_041366139.1 | -
Protocatechuate 3 4 dioxygenase | O2 + 3,4-Dihydroxybenzoate -> 2 H+ + Cis,cis-Butadiene-1,2,4-tricarboxylate | cytosol | 1.13.11.3 | WP_041363804.1 and WP_041363806.1 | -
MUCCY kt | H+ + Cis,cis-Butadiene-1,2,4-tricarboxylate -> 4-Carboxymuconolactone | cytosol | 5.5.1.2 | WP_041363802.1 | -
4CMLCL kt | H+ + 4-Carboxymuconolactone -> CO2 + 5-Oxo-4,5-dihydrofuran-2-acetate | cytosol | 4.1.1.44 | WP_041363807.1 | -
3-oxoadipate enol-lactone hydrolase | H2O + 5-Oxo-4,5-dihydrofuran-2-acetate -> H+ + 3-Oxoadipate | cytosol | 3.1.1.24 | WP_041363808.1 or WP_041364843.1 | -
3-oxoadipate CoA-transferase | Succinyl-CoA + 3-Oxoadipate -> 3-Oxoadipyl-CoA + Succinate | cytosol | 2.8.3.6 | WP_041363862.1 and WP_041363863.1 | -
Feruloyl coenzyme A synthetase  AMP forming | ATP + CoA + 3,4-Dihydroxy-trans-cinnamate -> AMP + Diphosphate + Caffeoyl-CoA | cytosol | 6.2.1.12 | WP_038591871.1 | -
Enoyl CoA hydratasealdolase | H2O + Caffeoyl-CoA -> Acetyl-CoA + 3,4-dihydroxybenzaldehyde | cytosol | - | WP_041363834.1 | -
VNDH 3 | H2O + NAD+ + 3,4-dihydroxybenzaldehyde -> 2 H+ + NADH + 3,4-Dihydroxybenzoate | cytosol | - | - | -
Dehydroshikimate dehydratase | 3-Dehydroshikimate -> H2O + 3,4-Dihydroxybenzoate | cytosol | 4.2.1.118 | WP_038586070.1 | -
Feruloyl coenzyme A synthetase  AMP forming | ATP + CoA + Ferulate -> AMP + Diphosphate + Feruloyl-CoA | cytosol | 6.2.1.34 | WP_038591871.1 | -
Enoyl coa hydratasealdolase | H2O + Feruloyl-CoA -> Acetyl-CoA + Vanillin | cytosol | 4.1.2.41 | WP_041363834.1 | -